Transport, Outer Membrane in Listeria rocourtiae FSL F6 920
Subsystem of EMBL GEMs Listeria rocourtiae FSL F6 920, a genome-scale metabolic model of Listeria rocourtiae FSL F6 920. It holds 4 reactions and 1 gene.
The model file names no subsystems; reactions are grouped by the subsystem or pathway that their identifiers have in BiGG, VMH, KEGG or MetaCyc, so a group may be only a fragment of its pathway.

- 3-Oxoadipate [extracellular space] <=> 3-Oxoadipate [periplasm]. 3OXOADPt LPAREN ex RPAREN, no gene assigned.
- 4-Hydroxyphenylacetate [extracellular space] <=> 4-Hydroxyphenylacetate [periplasm]. 4-hydroxyphenylacetate transport via diffusion (extracellular to periplasm), encoded by WP_036070330.1.
- Protoheme [periplasm] => Protoheme [extracellular space]. Protoheme transport irreversible out via diffusion (periplasm to extracellular), no gene assigned.
- Uridine [extracellular space] <=> Uridine [periplasm]. Uridine transport via diffusion (extracellular to periplasm), no gene assigned.